One subsystem of Chlorella Ohadii GEM (fayazsoleymani/c_ohadii_GEM), a genome-scale metabolic model of Chlorella ohadii: 5 reactions and 11 genes.
The model file names no subsystems; reactions are grouped by the subsystem or pathway that their identifiers have in BiGG, VMH, KEGG or MetaCyc, so a group may be only a fragment of its pathway.

reaction | equation | compartment | EC | gene rule | PMID
pyruvate carboxylase | ATP [mitochondrion] + hydrogencarbonate [mitochondrion] + pyruvate [mitochondrion] -> pmet_PYRUVATE-CARBOXYLASE-RXN [0] | several | 6.4.1.1 | KAI7839092.1 or KAI7839093.1 | -
pyruvate:ferredoxin oxidoreductase;pyruvate synthase;pyruvate-ferredoxin oxidoreductase;pyruvate ferredoxin oxidoreductase | CoA + pyruvate + 2 Oxidized-ferredoxins -> acetyl-CoA + CO2 + H+ + 2 Reduced-ferredoxins | cytoplasm | 1.2.7.1 | KAI7839640.1 | -
succinyl-CoA synthetase;succinyl-CoA ligase;succinate-CoA ligase;succinyl-CoA synthetase (ADP-forming);Succinyl-CoA ligase | ATP + CoA + succinate -> ADP + phosphate + succinyl-CoA | mitochondrion | 6.2.1.5 | KAI7836378.1 and KAI7836379.1 and KAI7839672.1 | -
fumarase;fumarase B;fumarate hydratase;fumarase C;fumarase A | H2O + fumarate -> (S)-malate | mitochondrion | 4.2.1.2 | KAI7836418.1 | -
malate dehydrogenase;malate dehydrogenase (NAD-linked);malate dehydrogenase (NAD) | (S)-malate [mitochondrion] + NAD+ [mitochondrion] -> pmet_MALATE-DEH-RXN [0] | several | 1.1.1.37 | (KAI7836254.1 and KAI7845353.1) or KAI7836927.1 or KAI7845195.1 | -

Genes: KAI7839092.1, KAI7839093.1, KAI7839640.1, KAI7836254.1, KAI7845353.1, KAI7836927.1, KAI7845195.1, KAI7836378.1, KAI7836379.1, KAI7839672.1, KAI7836418.1

Subsystem: incomplete reductive TCA cycle